Organism: Vannielia litorea. Proteins placed by automatic annotation (unreviewed entries).

Sub-pathway: glutathione from L-cysteine and L-glutamate
Step 2 of 2: glutathione synthase (EC 6.3.2.3). Genes: gshB (SAMN05444002_3164, A0A1N6H8M4)
  gamma-L-glutamyl-L-cysteine + glycine + ATP = glutathione + ADP + phosphate + H(+) [RHEA:13557]

Pathway: glutathione biosynthesis (sulfur metabolism) in Vannielia litorea.
